Fatty acid biosynthesis in Microbacterium enclense

Class: Lipid metabolism. Proteins placed by automatic annotation (unreviewed entries).

Member: beta-ketoacyl-[acyl-carrier-protein] synthase III (EC 2.3.1.180). Genes: fabH (SAMN05216418_1370, A0A1G6HNT8)
  malonyl-[ACP] + acetyl-CoA + H(+) = 3-oxobutanoyl-[ACP] + CO2 + CoA [RHEA:12080]
Member: beta-ketoacyl-[acyl-carrier-protein] synthase I (EC 2.3.1.41); beta-ketoacyl-[acyl-carrier-protein] synthase II (EC 2.3.1.179). Genes: SAMN05216418_1368 (A0A1G6HNY2)
  a fatty acyl-[ACP] + malonyl-[ACP] + H(+) = a 3-oxoacyl-[ACP] + holo-[ACP] + CO2 [RHEA:22836]
  (9Z)-hexadecenoyl-[ACP] + malonyl-[ACP] + H(+) = 3-oxo-(11Z)-octadecenoyl-[ACP] + holo-[ACP] + CO2 [RHEA:55040]
Other members. Genes: acpP (SAMN05216418_1369, A0A1G6HNZ1)
